Pyridoxal 5'-phosphate salvage in Pontibacter arcticus

Class: Cofactor metabolism. Proteins placed by automatic annotation (unreviewed entries).

Sub-pathway: pyridoxal 5'-phosphate from pyridoxine 5'-phosphate
Step 1 of 1: pyridoxal 5'-phosphate synthase (EC 1.4.3.5). Genes: pdxH (DP923_08300, A0A364RH20)
  pyridoxine 5'-phosphate + O2 = pyridoxal 5'-phosphate + H2O2 [RHEA:15149]
  pyridoxamine 5'-phosphate + O2 + H2O = pyridoxal 5'-phosphate + H2O2 + NH4(+) [RHEA:15817]
